Organism: Acidimicrobium ferrooxidans DSM 10331, genome GCF_000023265.1 (Actinomycetota); 4 of 9 orthologous groups of one pathway present.

- UbiA, 4-hydroxybenzoate polyprenyltransferase (COG0382; EC 2.5.1.39): AFER_RS08985 (WP_015799134.1, 309 aa)
- UbiH, 2-polyprenyl-6-methoxyphenol hydroxylase (COG0654; EC 1.14.13.240): AFER_RS04200 (WP_015798249.1, 525 aa)
- AarF, Probable protein kinase of UbiI (COG0661): AFER_RS05595 (WP_171788958.1, 539 aa), AFER_RS08975 (WP_041661811.1, 439 aa)
- UbiG, 2-polyprenyl-6-hydroxyphenol methylase (COG2227; EC 2.1.1.222): AFER_RS02515 (WP_015797956.1, 222 aa), AFER_RS10010 (WP_015799316.1, 199 aa), AFER_RS10815 (WP_015798050.1, 266 aa)
Not found in this genome: UbiC (COG3161), UbiD (COG0043), UbiX (COG0163), COQ7 (COG2941), COQ4 (COG5031)

Pathway or system: Ubiquinone biosynthesis.
